RNA biosynthesis > transcriptional regulation > Homeobox  transcription factor superfamily > transcription factor (BEL)
Coffea canephora, MapMan bin assignment (PLAZA 5.0)

Identifier: 15.5.3.5
Parent bin: RNA biosynthesis > transcriptional regulation > Homeobox  transcription factor superfamily

Genes assigned to this bin (10):
- Cc10_g03470
- Cc02_g17190
- Cc10_g02410
- Cc07_g05280
- Cc01_g07670
- Cc01_g10830
- Cc08_g15070
- Cc10_g02400
- Cc08_g10440
- Cc06_g06600
